Protoheme biosynthesis in Paracidovorax avenae ATCC 19860

Class: Porphyrin-containing compound metabolism. Proteins placed by automatic annotation (unreviewed entries).

Sub-pathway: protoheme from protoporphyrin-IX
Step 1 of 1: protoporphyrin ferrochelatase (EC 4.98.1.1); coproporphyrin ferrochelatase (EC 4.99.1.9). Genes: hemH (Acav_2297, F0QCB8)
  heme b + 2 H(+) = protoporphyrin IX + Fe(2+) [RHEA:22584]
  Fe-coproporphyrin III + 2 H(+) = coproporphyrin III + Fe(2+) [RHEA:49572]

Not placed at a step:
Other members. Genes: Acav_3166 (F0Q7J5)
